MapMan bin: RNA processing > pre-mRNA splicing > spliceosome assembly and disassembly > RNA helicase activities > RNA helicase (Prp28)
Species: Cenchrus purpureus
Database: MapMan bin assignment (PLAZA 5.0)
Identifier: 16.2.7.1.3
Parent bin: RNA processing > pre-mRNA splicing > spliceosome assembly and disassembly > RNA helicase activities

Genes assigned to this bin (7):
GWHGAORA009628, GWHGAORA019347, GWHGAORA046549, GWHGAORA046568, GWHGAORA051263, GWHGAORA051278, GWHGAORA064162
